Organism: Manihot esculenta
Source: MapMan bin assignment (MapMan store resource 540)

Genes assigned to this bin (1):
- LOC110620145 (pentatricopeptide repeat-containing protein At3g63370, chloroplastic)

MapMan bin: RNA processing > organelle machinery > RNA modification > C-to-U RNA editing > PPR-type RNA editing factor activities > RNA editing factor (OTP86)
Identifier: 16.6.2.2.4.51
Parent bin: RNA processing > organelle machinery > RNA modification > C-to-U RNA editing > PPR-type RNA editing factor activities
